Pyridoxal 5'-phosphate biosynthesis in Ureibacillus thermophilus

Class: Cofactor biosynthesis. Proteins placed by automatic annotation (unreviewed entries).

Member: pyridoxal 5'-phosphate synthase (glutamine hydrolyzing) (EC 4.3.3.6). Genes: pdxS (DKZ56_02280, A0A4V1A2S9)
  aldehydo-D-ribose 5-phosphate + D-glyceraldehyde 3-phosphate + L-glutamine = pyridoxal 5'-phosphate + L-glutamate + phosphate + 3 H2O + H(+) [RHEA:31507]
